Organism: Dioscorea rotundata

Inferred computationally, by protein orthology, from the curated rice pathway; names of forms and residue numbers follow that pathway's proteins.

Steps in order:

Step 1. L-serine->ethanolamine+CO2
Reaction: L-Ser => ETA + CO2
Takes place in: cytosol
Enzyme or catalyst: Homologues of Serine decarboxylase, carboxy-lyase activity (EC 4.1.1)
Where:
  L-Ser = L-serine zwitterion
  ETA = ethanolaminium(1+)
  Homologues of Serine decarboxylase = any of DRNTG_05973, LOC120252994, LOC120261894
Leads to: step 2

Step 2. ethanolamine+ATP->phosphoryl-ethanolamine+ADP
Reaction: ETA + ATP => PETA + ADP
Takes place in: cytosol
Enzyme or catalyst: Ethanolamine kinase, ethanolamine kinase activity (EC 2.7.1.82)
Where:
  PETA = O-phosphoethanolamine
  Ethanolamine kinase = any of LOC120253138, LOC120280642, LOC120263496
Leads to: step 3

Step 3. phosphoryl-ethanolamine+SAM->N-methylethanolamine phosphate+SAH
Reaction: PETA + AdoMet => N-methylethanolamine phosphate + AdoHcy
Takes place in: cytosol
Where:
  AdoMet = S-adenosyl-L-methionine zwitterion
  AdoHcy = S-adenosyl-L-homocysteine zwitterion
Leads to: step 4

Step 4. N-methylethanolamine phosphate+SAM->N-dimethylethanolamine phosphate+SAH
Reaction: N-methylethanolamine phosphate + AdoMet => N,N-dimethylethanolamine phosphate + AdoHcy
Takes place in: cytosol
Enzyme or catalyst: Homologues of Phosphoethanolamine N-methyltransferase, phosphoethanolamine N-methyltransferase activity (EC 2.1.1.103)
Where:
  Homologues of Phosphoethanolamine N-methyltransferase = any of LOC120262250, LOC120280901
Leads to: step 5

Step 5. N-dimethylethanolamine phosphate+SAM->phosphoryl-choline+SAH
Reaction: N,N-dimethylethanolamine phosphate + AdoMet => ChoP + AdoHcy
Takes place in: cytosol
Where:
  ChoP = phosphocholine

Genes (8): DRNTG_05973, LOC120252994, LOC120253138, LOC120261894, LOC120262250, LOC120263496, LOC120280642, LOC120280901

Name of the pathway: Choline biosynthesis I
Plant Reactome R-DRO-1119556; GO: choline biosynthetic process (GO:0042425)

Part of: Fatty acid and lipid metabolism